L-threonine biosynthesis in Leptospira alstonii serovar Pingchang str. 80-412

Class: Amino-acid biosynthesis. Proteins placed by automatic annotation (unreviewed entries).

Sub-pathway: L-threonine from L-aspartate
Step 1 of 5: aspartate kinase (EC 2.7.2.4). Genes: LEP1GSC193_3653 (T0G4T4)
  L-aspartate + ATP = 4-phospho-L-aspartate + ADP [RHEA:23776]
Step 3 of 5: homoserine dehydrogenase (EC 1.1.1.3). Genes: LEP1GSC193_3174 (T0H6B9)
  L-homoserine + NADP(+) = L-aspartate 4-semialdehyde + NADPH + H(+) [RHEA:15761]
Step 4 of 5: homoserine kinase (EC 2.7.1.39). Genes: thrB (LEP1GSC193_2101, T0H803)
  L-homoserine + ATP = O-phospho-L-homoserine + ADP + H(+) [RHEA:13985]

Not placed at a step:
Other members. Genes: asd (LEP1GSC193_1601, T0FVI2)
